MapMan bin: Cellular respiration > oxidative phosphorylation > NADH dehydrogenase complex > non-core modules > alpha subcomplex > component NDUFA13
Species: Avicennia marina
Database: MapMan bin assignment (PLAZA 5.0)
Identifier: 2.4.1.4.1.10
Parent bin: Cellular respiration > oxidative phosphorylation > NADH dehydrogenase complex > non-core modules > alpha subcomplex

Genes assigned to this bin (1):
- MSTRG.24643
